7,8-dihydroneopterin triphosphate biosynthesis in Morganella psychrotolerans

Class: Cofactor biosynthesis. Proteins placed by automatic annotation (unreviewed entries).

Sub-pathway: 7,8-dihydroneopterin triphosphate from GTP
Step 1 of 1: GTP cyclohydrolase I (EC 3.5.4.16). Genes: folE (AYY18_09910, A0A1B8H5B6)
  GTP + H2O = 7,8-dihydroneopterin 3'-triphosphate + formate + H(+) [RHEA:17473]
